C5-Branched dibasic acid metabolism - Paraperibacillus esterisolvens
KEGG pathway pest00660
Organism: Paraperibacillus esterisolvens (Prokaryotes > Bacteria > Bacilli > Paraperibacillus)
Genes are placed on KEGG's reference pathway by orthology. The organism may not use every step.
Only part of this genome's gene assignments is listed here.
Class: Metabolism > Carbohydrate metabolism

Isoleucine biosynthesis, pyruvate => 2-oxobutanoate (module M00535, partly present)
1. Pyruvate => (R)-2-Methylmalate. Reaction R07399.
2. (R)-2-Methylmalate <=> 2-Methylmaleate. (R)-2-Methylmalate <=> 2-Methylmaleate + H2O (R03896, EC 4.2.1.35). Catalysed by 3-isopropylmalate/(R)-2-methylmalate dehydratase large subunit: leuC (V1501_15885); 3-isopropylmalate/(R)-2-methylmalate dehydratase small subunit: leuD (V1501_15880).
3. 2-Methylmaleate <=> D-erythro-3-Methylmalate. 2-Methylmaleate + H2O <=> D-erythro-3-Methylmalate (R03898, EC 4.2.1.35). Catalysed by 3-isopropylmalate/(R)-2-methylmalate dehydratase large subunit: leuC; 3-isopropylmalate/(R)-2-methylmalate dehydratase small subunit: leuD.
4. D-erythro-3-Methylmalate <=> 2-Oxobutanoate. 2-Oxobutanoate + CO2 + NADH + H+ <=> D-erythro-3-Methylmalate + NAD+ (R00994, EC 1.1.1.85). Catalysed by 3-isopropylmalate dehydrogenase: leuB (V1501_15890).

Further reactions
- Pyruvate => (S)-2-Acetolactate. (S)-2-Acetolactate + CO2 <=> 2 Pyruvate (R00226, EC 2.2.1.6). Catalysed by acetolactate synthase I/III small subunit: ilvN (V1501_15905).
- Itaconate <=> Itaconyl-CoA. ATP + Itaconate + CoA <=> ADP + Orthophosphate + Itaconyl-CoA (R02404, EC 6.2.1.5). Catalysed by succinyl-CoA synthetase alpha subunit: sucD (V1501_07310); succinyl-CoA synthetase beta subunit: sucC (V1501_07305).
